A KEGG organism pathway
Organism: Streptomyces nigrescens (Prokaryotes > Bacteria > Actinomycetota > Streptomyces)
Projected from a reference pathway through KEGG orthologs, so not all of it need apply to this organism.

[Reactions]
Dolichyl phosphate D-mannose + [Protein]-L-serine <=> Dolichyl phosphate + G13027 (R07620, EC 2.4.1.109). Catalysed by dolichyl-phosphate-mannose-protein mannosyltransferase: HEK616_02000.

The pathway described above: Other types of O-glycan biosynthesis - Streptomyces nigrescens
KEGG pathway snig00514
Class: Metabolism > Glycan biosynthesis and metabolism
